D-alanine biosynthesis in Microbacterium pseudoresistens

Class: Amino-acid biosynthesis. Proteins placed by automatic annotation (unreviewed entries).

Sub-pathway: D-alanine from L-alanine
Step 1 of 1: alanine racemase (EC 5.1.1.1). Genes: BKA02_001672 (A0A7Y9EV99)
  L-alanine = D-alanine [RHEA:20249]
